MapMan bin: Multi-process regulation > Programmed Cell Death (PCD) system
Species: Digitaria exilis
Database: MapMan bin assignment (PLAZA 5.0)
Identifier: 27.2
Parent bin: Multi-process regulation
Child terms with annotated genes: Multi-process regulation > Programmed Cell Death (PCD) system > PCD regulatory protein (LSD/LOL) (5); Multi-process regulation > Programmed Cell Death (PCD) system > PCD regulatory factor (ILP) (5); Multi-process regulation > Programmed Cell Death (PCD) system > PCD regulatory protein (CAD1) (2); Multi-process regulation > Programmed Cell Death (PCD) system > PCD regulatory protein (NSL1) (2); Multi-process regulation > Programmed Cell Death (PCD) system > LSD-interacting PCD regulatory protein (GILP) (2); Multi-process regulation > Programmed Cell Death (PCD) system > PCD suppressor (BI-1) (2); Multi-process regulation > Programmed Cell Death (PCD) system > vacuole-mediated cell death (37); Multi-process regulation > Programmed Cell Death (PCD) system > PCD suppressor (BON) (4); Multi-process regulation > Programmed Cell Death (PCD) system > PCD suppressor protein kinase (ADI3) (2); Multi-process regulation > Programmed Cell Death (PCD) system > PCD regulatory factor (PDCD5) (2); Multi-process regulation > Programmed Cell Death (PCD) system > CPR5-CKI signalling pathway (2)

Multi-process regulation > Programmed Cell Death (PCD) system > PCD regulatory protein (LSD/LOL) (5):
- Dexi5A01G0020080
- Dexi6B01G0002580
- Dexi9B01G0012860
- Dexi9A01G0015620
- Dexi6A01G0002670

Multi-process regulation > Programmed Cell Death (PCD) system > PCD regulatory factor (ILP) (5):
Dexi2A01G0003050 Dexi5A01G0019510 Dexi5B01G0019750 Dexi9A01G0006200 Dexi9B01G0005910

Multi-process regulation > Programmed Cell Death (PCD) system > PCD regulatory protein (CAD1) (2):
- Dexi5A01G0026920
- Dexi5B01G0027150

Multi-process regulation > Programmed Cell Death (PCD) system > PCD regulatory protein (NSL1) (2):
- Dexi3A01G0016710
- Dexi3B01G0017120

Multi-process regulation > Programmed Cell Death (PCD) system > LSD-interacting PCD regulatory protein (GILP) (2):
- Dexi1A01G0015190
- Dexi1B01G0014240

Multi-process regulation > Programmed Cell Death (PCD) system > PCD suppressor (BI-1) (2):
Dexi1A01G0002450, Dexi1B01G0002390

Multi-process regulation > Programmed Cell Death (PCD) system > vacuole-mediated cell death (37):
Dexi1A01G0021850, Dexi1A01G0025300, Dexi1B01G0020470, Dexi1B01G0024190, Dexi3A01G0001900, Dexi3A01G0008340, Dexi3A01G0014580, Dexi3A01G0019900, Dexi3A01G0019910, Dexi3A01G0019930, Dexi3B01G0001930, Dexi3B01G0008400, Dexi3B01G0014770, Dexi3B01G0020510, Dexi3B01G0020520, Dexi3B01G0020530, Dexi3B01G0020540, Dexi5A01G0003790, Dexi5A01G0017640, Dexi5B01G0003810, Dexi5B01G0017950, Dexi5B01G0030030, Dexi7A01G0013930, Dexi7B01G0014770, Dexi8A01G0001970,
Dexi8B01G0001800, Dexi9A01G0028620, Dexi9A01G0033640, Dexi9A01G0033650, Dexi9A01G0033660, Dexi9B01G0027510, Dexi9B01G0032450, Dexi9B01G0032460, Dexi9B01G0032470, Dexi9B01G0032480, Dexi9B01G0032490, DexiUA01G0017620

Multi-process regulation > Programmed Cell Death (PCD) system > PCD suppressor (BON) (4):
- Dexi1A01G0015280
- Dexi1B01G0014360
- Dexi3A01G0025820
- Dexi3B01G0026460

Multi-process regulation > Programmed Cell Death (PCD) system > PCD suppressor protein kinase (ADI3) (2):
Dexi7A01G0014430, Dexi7B01G0015310

Multi-process regulation > Programmed Cell Death (PCD) system > PCD regulatory factor (PDCD5) (2):
- Dexi3A01G0017450
- Dexi3B01G0017910

Multi-process regulation > Programmed Cell Death (PCD) system > CPR5-CKI signalling pathway (2):
- Dexi5B01G0036690
- Dexi5A01G0036820
